Organism: Marchantia polymorpha
Source: MapMan bin assignment (MapMan store resource 538)

Genes assigned to this bin (1):
- mapoly0006s0012

MapMan bin: Lipid metabolism > glycerolipid metabolism > phosphatidate biosynthesis > lyso-glycerophospholipid acyltransferase
Identifier: 5.2.1.5
Parent bin: Lipid metabolism > glycerolipid metabolism > phosphatidate biosynthesis
